# Mineral absorption - Sorex araneus (European shrew)
KEGG pathway sara04978
Organism: Sorex araneus (European shrew) (Eukaryotes > Animals > Mammals > Eulipotyphla)
The steps and any description are KEGG's general ones. This genome's genes are matched to them by orthology.
Class: Organismal Systems > Digestive system

Minerals are one of the five fundamental groups of nutrients needed to sustain life. Of the minerals, calcium plays innumerable roles in our bodies, serving as a main component of bone as well as an intracellular messenger in muscle contraction/relaxation, neural networks, the immune system, and endocrine/exocrine cells. Iron, copper, and other metals are required for redox reactions (as cofactors) and for oxygen transport and binding (in hemoglobin and myoglobin). Many enzymes require specific metal atoms to complete their catalytic functions. Animal tissues need moderate quantities of some elements (Ca, P, K, Na, Mg, S, and Cl) and trace amounts of others (Mn, Fe, I, Co, Cr, Cu, Zn, and Se). The minerals are absorbed by either passive or active transport systems through the intestinal mucosa, often using specialized transport proteins, such as ferritin for Fe3+ and vitamin D-induced protein for calcium.

[Interactions and regulation (reference wiring, genes placed by orthology)]
* Calcitriol binds VDR.
* VDR induces expression of SLC34A1 group (SLC34A1, SLC34A2, SLC34A3, 101555465 [SLC34A], 101555725 [SLC34A]), TRPV6, S100G, ATP2B1 group (ATP2B1, ATP2B3, ATP2B4, ATP2B2) and SLC8A3/SLC8A1/SLC8A2.
* Calcium cation binds S100G.
* S100G dissociates from Calcium cation.
* Copper binds 105943016 [MT1_2].
* 105943016 [MT1_2] binds Zinc cation.
* SLC40A1 binds HEPH/HEPHL1.
* Fe3+ binds 101555779 [TF]/101556047 [TF].

[Genes]
* HMOX1 (101552548): heme oxygenase 1 [K00510; EC 1.14.14.18]
* FTH1 (101541133): ferritin heavy chain [K00522; EC 1.16.3.1]
* 101544075: ferritin heavy chain [K00522; EC 1.16.3.1]
* 101554236: ferritin heavy chain-like [K00522; EC 1.16.3.1]
* FXYD2 (101545390): sodium/potassium-transporting ATPase subunit gamma [K01538]
* 101539786: sodium/potassium-transporting ATPase subunit alpha-2-like isoform X1 [K01539; EC 7.2.2.13]
* ATP1A2 (101540228): sodium/potassium-transporting ATPase subunit alpha-2 isoform X1 [K01539; EC 7.2.2.13]
* ATP1A3 (101549509): sodium/potassium-transporting ATPase subunit alpha-3 isoform X1 [K01539; EC 7.2.2.13]
* ATP1A1 (101555668): sodium/potassium-transporting ATPase subunit alpha-1 isoform X2 [K01539; EC 7.2.2.13]
* ATP1B4 (101546537): protein ATP1B4 isoform X1 [K01540]
* ATP1B3 (101548900): sodium/potassium-transporting ATPase subunit beta-3 [K01540]
* ATP1B1 (101553621): sodium/potassium-transporting ATPase subunit beta-1 [K01540]
* ATP1B2 (101558491): sodium/potassium-transporting ATPase subunit beta-2 [K01540]
* TRPV6 (101536931): transient receptor potential cation channel subfamily V member 6 [K04975]
* TRPM6 (101539697): transient receptor potential cation channel subfamily M member 6 [K04981; EC 2.7.11.1]
* TRPM7 (101552909): transient receptor potential cation channel subfamily M member 7 [K04982; EC 2.7.11.1]
* CLCN2 (101545643): chloride channel 2 [K05011]
* SLC6A19 (101549249): sodium-dependent neutral amino acid transporter B(0)AT1 [K05334]
* SLC8A3 (101545763): sodium/calcium exchanger 3 isoform X4 [K05849]
* SLC8A1 (101549221): sodium/calcium exchanger 1 isoform X2 [K05849]
* SLC8A2 (101553153): sodium/calcium exchanger 2 isoform X1 [K05849]
* ATP2B1 (101542461): plasma membrane calcium-transporting ATPase 1 isoform X1 [K05850; EC 7.2.2.10]
* ATP2B3 (101543643): plasma membrane calcium-transporting ATPase 3 isoform X1 [K05850; EC 7.2.2.10]
* ATP2B4 (101548400): plasma membrane calcium-transporting ATPase 4 [K05850; EC 7.2.2.10]
* ATP2B2 (101551947): plasma membrane calcium-transporting ATPase 2 [K05850; EC 7.2.2.10]
* 101542718: plasma membrane ascorbate-dependent reductase [K08370; EC 7.2.1.3]
* VDR (101539341): vitamin D3 receptor [K08539]
* 101539829: solute carrier family 9 (sodium/hydrogen exchanger), member 3 [K12040]
* SLC9A3 (101542104): solute carrier family 9 (sodium/hydrogen exchanger), member 3 [K12040]
* 101538142: ferritin light chain 1-like [K13625]
* 101541561: ferritin light chain [K13625]
* SLC26A3 (101538159): solute carrier family 26 (chloride anion exchanger), member 3 [K14078]
* SLC5A1 (101542161): sodium/glucose cotransporter 1 [K14158]
* SLC46A1 (101553934): MFS transporter, PCFT/HCP family, solute carrier family 46 (folate transporter), member 1 [K14613]
* SLC34A1 (101537736): sodium-dependent phosphate transport protein 2A [K14683]
* 101555465: sodium-dependent phosphate transport protein 2B-like [K14683]
* 101555725: sodium-dependent phosphate transport protein 2B-like [K14683]
* SLC34A2 (101555986): sodium-dependent phosphate transport protein 2B-like [K14683]
* SLC34A3 (101556181): sodium-dependent phosphate transport protein 2C [K14683]
* SLC40A1 (101552416): solute carrier family 40 (iron-regulated transporter), member 1 [K14685]
* SLC31A1 (101551257): solute carrier family 31 (copper transporter), member 1 [K14686]
* SLC30A1 (101555563): solute carrier family 30 (zinc transporter), member 1 [K14688]
* SLC26A6 (101539180): solute carrier family 26 member 6 [K14704]
* SLC26A9 (101543577): solute carrier family 26 member 9 [K14706]
* SLC39A4 (101552495): solute carrier family 39 (zinc transporter), member 4 [K14710]
* S100G (101539436): protein S100-G [K14734]
* HEPH (101554417): hephaestin [K14735; EC 1.16.3.1]
* HEPHL1 (101555880): hephaestin [K14735; EC 1.16.3.1]
* 101555779: serotransferrin [K14736]
* 101556047: inhibitor of carbonic anhydrase-like [K14736]
* STEAP1 (101547117): metalloreductase STEAP1 [K14737; EC 1.16.1.-]
* STEAP2 (101552865): metalloreductase STEAP2 [K14738; EC 1.16.1.-]
* 105943016: metallothionein-2A-like [K14739]
* ATP7B (101550988): P-type Cu+ transporter [K17686; EC 7.2.2.8]
* ATP7A (101551311): P-type Cu+ transporter [K17686; EC 7.2.2.8]
* SLC11A2 (101558828): natural resistance-associated macrophage protein 2 [K21398]
* HMOX2 (101556866): heme oxygenase 2 [K21418; EC 1.14.14.18]
